L-glutamate biosynthesis V

Organism: Panicum hallii
Source: PhalliiCyc enzyme list, placed on PMN pathways by enzyme name (computationally predicted pathway/genome database)

Identifier: PWY-4341
Pathway class: L-glutamate Biosynthesis
Evidence in the reference record: computational

Summary (from the reference record of this pathway):
Glutamate synthase (glutamine-oxoglutarate aminotransferase, GOGAT) is an important enzyme involved in ammonia (nitrogen) assimilation. Arabidopsis, like many other plants, has both NADH-dependent and Ferredoxin-dependent GOGAT (Fd-GOGAT). The ferredoxin-dependent GOGAT is the predominant form found in Arabidopsis. There are two genes in Arabidopsis encoding Fd-GOGAT. GLU1 is primarily expressed in the leaves and its expression is induced by light and sucrose, whereas GLU2 is preferentially expressed in roots. GLU1 plays a major role in assimilating the large amount of ammonia released from photorespiration and is also involved in primary nitrogen assimilation in leaves. GLU2 may be involved in primary nitrogen assimilation in roots.

Reactions in order:
1. 2 L-glutamate + 2 oxidized ferredoxin [iron-sulfur] cluster <=> 2-oxoglutarate + L-glutamine + 2 reduced ferredoxin [iron-sulfur] cluster + 2 H+ (EC 1.4.7.1; GLUTAMATE-SYNTHASE-FERREDOXIN-RXN)
   enzyme: glutamate synthase (ferredoxin), encoded by Pahal.2G474500, Pahal.2G475300

Genes (2): Pahal.2G474500, Pahal.2G475300
